Ectoine biosynthesis in Halopolyspora algeriensis

Class: Amine and polyamine biosynthesis. Proteins placed by automatic annotation (unreviewed entries).

Sub-pathway: L-ectoine from L-aspartate 4-semialdehyde
Step 1 of 3: diaminobutyrate--2-oxoglutarate transaminase (EC 2.6.1.76). Genes: DFQ14_10611 (A0A368VU85)
  L-2,4-diaminobutanoate + 2-oxoglutarate = L-aspartate 4-semialdehyde + L-glutamate [RHEA:11160]
Step 2 of 3: diaminobutyrate acetyltransferase (EC 2.3.1.178). Genes: ectA (DFQ14_10610, A0A368VR92)
  L-2,4-diaminobutanoate + acetyl-CoA = (2S)-4-acetamido-2-aminobutanoate + CoA + H(+) [RHEA:16901]
Step 3 of 3: ectoine synthase (EC 4.2.1.108). Genes: ectC (DFQ14_10612, A0A368VSU6), ectC (DFQ14_10221, A0A368VWH9)
  (2S)-4-acetamido-2-aminobutanoate = L-ectoine + H2O [RHEA:17281]
